Lipoprotein biosynthesis (diacylglyceryl transfer) in Tepidamorphus gemmatus

Class: Protein modification. Proteins placed by automatic annotation (unreviewed entries).

Member: phosphatidylglycerol--prolipoprotein diacylglyceryl transferase (EC 2.5.1.145). Genes: lgt (EDC22_101494, A0A4R3MJM3)
  L-cysteinyl-[prolipoprotein] + a 1,2-diacyl-sn-glycero-3-phospho-(1'-sn-glycerol) = an S-1,2-diacyl-sn-glyceryl-L-cysteinyl-[prolipoprotein] + sn-glycerol 1-phosphate + H(+) [RHEA:56712]
